A KEGG organism pathway
Organism: Caldanaerobacter subterraneus subsp. tengcongensis (Prokaryotes > Bacteria > Clostridia > Caldanaerobacter)
Genes are placed on KEGG's reference pathway by orthology. The organism may not use every step.

## Reaction sequence 1 (genes listed for only part of it)
(1) Pyruvate + Thiamin diphosphate => 2-(alpha-Hydroxyethyl)thiamine diphosphate. Reaction R00014. No gene is listed for this step.
(2) 2-(alpha-Hydroxyethyl)thiamine diphosphate + Enzyme N6-(lipoyl)lysine => [Dihydrolipoyllysine-residue acetyltransferase] S-acetyldihydrolipoyllysine + Thiamin diphosphate. Reaction R03270. No gene is listed for this step.
(3) [Dihydrolipoyllysine-residue acetyltransferase] S-acetyldihydrolipoyllysine <=> Acetyl-CoA + Enzyme N6-(dihydrolipoyl)lysine. Acetyl-CoA + Enzyme N6-(dihydrolipoyl)lysine <=> CoA + [Dihydrolipoyllysine-residue acetyltransferase] S-acetyldihydrolipoyllysine (R02569, EC 2.3.1.12). Catalysed by pyruvate dehydrogenase E2 component (dihydrolipoyllysine-residue acetyltransferase): AceF (TTE0188), AceF2 (TTE0690), AceF3 (TTE1668).
* Alternative to steps 1-3: Pyruvate => Acetyl-CoA. Pyruvate + CoA + NAD+ <=> Acetyl-CoA + CO2 + NADH + H+ (R00209, EC 1.2.1.104). Catalysed by dihydrolipoyl dehydrogenase: Lpd2 (TTE1674), Lpd (TTE0088); pyruvate dehydrogenase E2 component (dihydrolipoyllysine-residue acetyltransferase): AceF, AceF2, AceF3. Alternatively: 2 Reduced ferredoxin + Acetyl-CoA + CO2 + 2 H+ <=> 2 Oxidized ferredoxin + Pyruvate + CoA (R01196, EC 1.2.7.1, 1.2.7.11). Catalysed by 2-oxoglutarate/2-oxoacid ferredoxin oxidoreductase subunit alpha: PorA4 (TTE1340), PorA2 (TTE0961), PorA3 (TTE1209), PorA6 (TTE2198); 2-oxoglutarate/2-oxoacid ferredoxin oxidoreductase subunit beta: PorB3 (TTE1341), PorB (TTE0960), PorB2 (TTE1210); pyruvate-ferredoxin/flavodoxin oxidoreductase: PorA (TTE0445). Alternatively: Pyruvate + CoA + Oxidized flavodoxin <=> Acetyl-CoA + CO2 + Reduced flavodoxin (R10866, EC 1.2.8.1). Catalysed by pyruvate-ferredoxin/flavodoxin oxidoreductase: PorA.
(4) Enzyme N6-(dihydrolipoyl)lysine <=> Enzyme N6-(lipoyl)lysine. Enzyme N6-(dihydrolipoyl)lysine + NAD+ <=> Enzyme N6-(lipoyl)lysine + NADH + H+ (R07618, EC 1.8.1.4). Catalysed by dihydrolipoyl dehydrogenase: Lpd2, Lpd.

## Reaction sequence 2
(1) Acetyl-CoA <=> Acetyl phosphate. Acetyl-CoA + Orthophosphate <=> CoA + Acetyl phosphate (R00230, EC 2.3.1.8). Catalysed by phosphate acetyltransferase: Pta (TTE1482).
(2) Acetyl phosphate <=> Acetate. ATP + Acetate <=> ADP + Acetyl phosphate (R00315, EC 2.7.2.1). Catalysed by acetate kinase: ackA (TTE1481).

## Further reactions
* Pyruvate <=> Phosphoenolpyruvate. ATP + Pyruvate + Orthophosphate <=> AMP + Phosphoenolpyruvate + Diphosphate (R00206, EC 2.7.9.1). Catalysed by pyruvate, orthophosphate dikinase: PpsA2 (TTE0981).
* Pyruvate <=> Phosphoenolpyruvate. ATP + Pyruvate + H2O <=> AMP + Phosphoenolpyruvate + Orthophosphate (R00199, EC 2.7.9.2). Catalysed by pyruvate, water dikinase: PpsA (TTE0164).
* Phosphoenolpyruvate => Pyruvate. ATP + Pyruvate <=> ADP + Phosphoenolpyruvate (R00200, EC 2.7.1.40). Catalysed by pyruvate kinase: PykF (TTE1815).
* Acetyl phosphate => Acetate. Acetyl phosphate + H2O <=> Acetate + Orthophosphate (R00317, EC 3.6.1.7). Catalysed by acylphosphatase: AcyP (TTE1765).
* Acetyl-CoA => Acetoacetyl-CoA. 2 Acetyl-CoA <=> CoA + Acetoacetyl-CoA (R00238, EC 2.3.1.9). Catalysed by acetyl-CoA C-acetyltransferase: PaaJ (TTE0549).
* Acetyl-CoA => (R)-2-Hydroxybutane-1,2,4-tricarboxylate. Acetyl-CoA + H2O + 2-Oxoglutarate <=> (R)-2-Hydroxybutane-1,2,4-tricarboxylate + CoA (R00271, EC 2.3.3.14). Catalysed by homocitrate synthase NifV: LeuA2 (TTE0472).
* (S)-Malate <=> Pyruvate. (S)-Malate + NAD+ <=> Pyruvate + CO2 + NADH + H+ (R00214, EC 1.1.1.38). Catalysed by malate dehydrogenase (oxaloacetate-decarboxylating): SfcA (TTE2332).
* Acetyl-CoA => alpha-Isopropylmalate. alpha-Isopropylmalate + CoA <=> Acetyl-CoA + 3-Methyl-2-oxobutanoic acid + H2O (R01213, EC 2.3.3.13). Catalysed by 2-isopropylmalate synthase: LeuA (TTE0016).
* Oxaloacetate <=> Phosphoenolpyruvate. ATP + Oxaloacetate <=> ADP + Phosphoenolpyruvate + CO2 (R00341, EC 4.1.1.49). Catalysed by phosphoenolpyruvate carboxykinase (ATP): PckA (TTE1783).
* Phosphoenolpyruvate => Pyruvate. Nucleoside triphosphate + Pyruvate <=> NDP + Phosphoenolpyruvate (R02320, EC 2.7.1.40). Catalysed by pyruvate kinase: PykF.
* Oxaloacetate => Pyruvate. Oxaloacetate + 2 Sodium cation <=> Pyruvate + CO2 + 2 Sodium cation (R12212, EC 7.2.4.2). Catalysed by oxaloacetate decarboxylase (Na+ extruding) subunit alpha: PycA2 (TTE1336), PycA (TTE1208); carboxybiotin decarboxylase: OadB3 (TTE1798), OadB2 (TTE1215), OadB (TTE0252).
* (S)-Malate <=> Fumarate. (S)-Malate <=> Fumarate + H2O (R01082, EC 4.2.1.2). Catalysed by fumarate hydratase subunit alpha: TtdA (TTE0075); fumarate hydratase subunit beta: FumA (TTE0076).
* Ethanol <=> Acetaldehyde. Ethanol + NAD+ <=> Acetaldehyde + NADH + H+ (R00754, EC 1.1.1.1). Catalysed by alcohol dehydrogenase: EutG (TTE0696).
* (R)-S-Lactoylglutathione => (R)-Lactate. (R)-S-Lactoylglutathione + H2O <=> Glutathione + (R)-Lactate (R01736, EC 3.1.2.6). Catalysed by hydroxyacylglutathione hydrolase: GloB (TTE1197).

This pathway is Pyruvate metabolism - Caldanaerobacter subterraneus subsp. tengcongensis.
KEGG pathway tte00620
Class: Metabolism > Carbohydrate metabolism

## Modules complete in this genome
* Phosphate acetyltransferase-acetate kinase pathway, acetyl-CoA => acetate (M00579)
* Pyruvate oxidation, pyruvate => acetyl-CoA (M00307)
